L-histidine biosynthesis in Lotus japonicus

Class: Amino-acid biosynthesis. Proteins placed by automatic annotation (unreviewed entries).

Sub-pathway: L-histidine from 5-phospho-alpha-D-ribose 1-diphosphate
Step 6 of 9: imidazoleglycerol-phosphate dehydratase (EC 4.2.1.19). Genes: I3T3H2
  D-erythro-1-(imidazol-4-yl)glycerol 3-phosphate = 3-(imidazol-4-yl)-2-oxopropyl phosphate + H2O [RHEA:11040]
Step 9 of 9: histidinol dehydrogenase (EC 1.1.1.23). Genes: I3SWQ6
  L-histidinol + 2 NAD(+) + H2O = L-histidine + 2 NADH + 3 H(+) [RHEA:20641]

Not placed at a step:
Other members. Genes: I3T6C7
